Cytoskeleton organisation > microfilament network > actin-membrane compartment interaction
Brassica oleracea, MapMan bin assignment (PLAZA 5.0)

Identifier: 20.2.5
Parent bin: Cytoskeleton organisation > microfilament network
Child terms with annotated genes: Cytoskeleton organisation > microfilament network > actin-membrane compartment interaction > NET-type actin-membrane nexus protein families (16)

Cytoskeleton organisation > microfilament network > actin-membrane compartment interaction > NET-type actin-membrane nexus protein families (16):
BolC9t53148H, BolC5t29531H, BolC5t28949H, BolC4t27446H, BolC5t32773H, BolC9t57876H, BolC8t51621H, BolC1t02767H, BolC3t12808H, BolC1t04110H, BolC9t59457H, BolC1t03545H, BolC2t07457H, BolC3t13887H, BolC5t28974H, BolC3t14392H
